CHD family mediated chromatin remodeling pathway
Chlorocebus sabaeus, Rat Genome Database Pathway Ontology annotations

The CHD (chromodomain, helicase, DNA binding) family of remodelers has initially been purified from Xenopus laevis. Some CHD remodelers are involved in sliding and ejection of nucleosome to promote transcription while others may have repressive roles.

Identifier: PW:0001409
Parent terms: is a chromatin remodeling pathway
Evidence codes: ISO sequence orthology

Genes annotated directly (14):
- CHD3 (chromodomain helicase DNA binding protein 3): ISO PMID:24880148
- CHD4 (chromodomain helicase DNA binding protein 4): ISO PMID:24880148
- CHD5 (chromodomain helicase DNA binding protein 5): ISO PMID:24880148
- GATAD2A (GATA zinc finger domain containing 2A): ISO PMID:24880148
- GATAD2B (GATA zinc finger domain containing 2B): ISO PMID:24880148
- HDAC1 (histone deacetylase 1): ISO PMID:24880148
- HDAC2 (histone deacetylase 2): ISO PMID:24880148
- MBD2 (methyl-CpG binding domain protein 2): ISO PMID:24880148
- MBD3 (methyl-CpG binding domain protein 3): ISO PMID:24880148
- MTA1 (metastasis associated 1): ISO PMID:24880148
- MTA2 (metastasis associated 1 family member 2): ISO PMID:24880148
- MTA3 (metastasis associated 1 family member 3): ISO PMID:24880148
- RBBP4 (RB binding protein 4, chromatin remodeling factor): ISO PMID:24880148
- RBBP7 (RB binding protein 7, chromatin remodeling factor): ISO PMID:24880148
